Hopanoid biosynthesis in Allorhodopirellula heiligendammensis

Class: Secondary metabolite biosynthesis. Proteins placed by automatic annotation (unreviewed entries).

Other members. Genes: sqhC (Poly21_26040, A0A5C6BXK8)
